Organism: Hoyosella altamirensis. Proteins placed by automatic annotation (unreviewed entries).

Sub-pathway: D-ribose 5-phosphate from beta-D-ribopyranose
Step 2 of 2: ribokinase (EC 2.7.1.15). Genes: rbsK (FHU29_003524, A0A839RQJ1)
  D-ribose + ATP = D-ribose 5-phosphate + ADP + H(+) [RHEA:13697]

Pathway: D-ribose degradation (carbohydrate metabolism) in Hoyosella altamirensis.
